N-acetylneuraminate degradation in Lacisediminihabitans profunda

Class: Amino-sugar metabolism. Proteins placed by automatic annotation (unreviewed entries).

Sub-pathway: D-fructose 6-phosphate from N-acetylneuraminate
Step 3 of 5: N-acylglucosamine-6-phosphate 2-epimerase (EC 5.1.3.9). Genes: nanE (FVP33_13280, A0A5C8ULF2)
  an N-acyl-D-glucosamine 6-phosphate = an N-acyl-D-mannosamine 6-phosphate [RHEA:23932]
